One subsystem of 28045.6 (emmamglass/ProbioticsAndWomensHealth), a genome-scale metabolic model of Mycobacterium celatum: 8 reactions and 86 genes.
The model file names no subsystems; reactions are grouped by the subsystem or pathway that their identifiers have in BiGG, VMH, KEGG or MetaCyc, so a group may be only a fragment of its pathway.
Gene identifiers with a prefix, such as mnv:MNVI_08450, appear to be sequence matches in KEGG and can belong to other species.

1. 3-Hydroxypropionyl-CoA hydro-lyase, EC 4.2.1.116, 4.2.1.17
   3-Hydroxypropanoyl-CoA <-> H2O + Acrylyl-CoA  (cytosol)
   Genes: mnv:MNVI_08450 or mxe:MYXE_06550 or mhad:B586_05760 or mfj:MFLOJ_30940 or mmi:MMAR_4758 or mnv:MNVI_33150 or mnv:MNVI_06500 or mxe:MYXE_18290 or mpa:MAP_4136 or mxe:MYXE_05990 or mnv:MNVI_06490 or dex:HWD60_13890 or mxe:MYXE_35850 or mxe:MYXE_14570 or mnv:MNVI_30710 or mnv:MNVI_11980 or mrh:MycrhN_6191 or mxe:MYXE_09860 or mnv:MNVI_19570 or afg:AFULGI_00007660 or mtu:Rv0456c or mnv:MNVI_34550 or mmal:CKJ54_01185 or mkn:MKAN_19490 or mnv:MNVI_37670 or mxe:MYXE_40510 or sdf:ACG33_12435 or mye:AB431_01850 or mnv:MNVI_02130 or mcht:MCHIJ_42380 or mhad:B586_06350 or mjd:JDM601_3397

2. Propanoyl-Coa:(Acceptor) 2,3-Oxidoreductase, EC 1.3.99.3
   Acrylyl-CoA + FADH2 -> Propionyl-CoA + FAD  (cytosol)
   Genes: mjd:JDM601_3210 or rpe:RPE_3823 or mxe:MYXE_02930 or mxe:MYXE_10820 or rha:RHA1_ro10306 or mnv:MNVI_18180 or mnv:MNVI_05160 or reu:Reut_B3857 or mnv:MNVI_18550 or mnv:MNVI_09790 or rpc:RPC_2197 or rpa:RPA1710 or rca:Rcas_1889 or psee:FRP1_20730 or rpa:RPA4798 or err:DVR09_05375 or rpa:RPA1709 or psey:GU243_03785 or fre:Franean1_4497 or mll:B1R94_26990 or mcb:Mycch_0244 or mtuc:J113_21320 or mhas:MHAS_01396 or sand:H3309_14440 or mxe:MYXE_35520 or hyn:F9K07_22795 or bsd:BLASA_3566 or mnv:MNVI_07780 or fal:FRAAL2621 or mit:OCO_13750 or gbi:PG2T_12580 or eke:EK0264_09235 or boz:DBV39_08730 or mmi:MMAR_3982 or mmc:Mmcs_2520 or mxe:MYXE_35360

3. 3-aminopropanal:NAD+ oxidoreductase, EC 1.2.1.-, 1.2.1.19, 1.2.1.3
   3-Aminopropanal + H2O + NAD <-> beta-Alanine + NADH + 2 H+  (cytosol)
   Genes: mpa:MAP_0755 or bxe:Bxe_A0172 or mnv:MNVI_11260 or mnv:MNVI_19690 or mxe:MYXE_37550 or mxe:MYXE_47590 or mthn:4412656_00421 or myv:G155_01255 or mit:OCO_17100 or mmi:MMAR_4322 or sld:T261_0279 or mchi:AN480_17955 or mav:MAV_5202

4. 3-Aminopropanoate:2-oxoglutarate aminotransferase, EC 2.6.1.19, 2.6.1.55
   2-Oxoglutarate + beta-Alanine <-> L-Glutamate + 3-Oxopropanoate  (cytosol)
   Genes: mnv:MNVI_36180

5. 3-Oxopropanoate:NAD+ oxidoreductase (decarboxylating,, EC 1.2.1.18, 1.2.1.27
   NAD + CoA + 3-Oxopropanoate <-> NADH + CO2 + Acetyl-CoA  (cytosol)
   Genes: mxe:MYXE_39230

6. 3-Oxopropanoate:NADP+ oxidoreductase (decarboxylating,, EC 1.2.1.18
   NADP + CoA + 3-Oxopropanoate <-> NADPH + CO2 + Acetyl-CoA  (cytosol)
   Genes: mxe:MYXE_39230

7. Pantoate:Beta-Alanine Ligase (Amp-Forming), EC 6.3.2.1
   ATP + beta-Alanine + Pantoate -> PPi + AMP + 2 H+ + PAN  (cytosol)
   Genes: mxe:MYXE_04750

8. L-Aspartate 1-Carboxy-Lyase (Beta-Alanine-Forming), EC 4.1.1.11, 4.1.1.15
   L-Aspartate + H+ -> beta-Alanine + CO2  (cytosol)
   Genes: mnv:MNVI_26540 or mxe:MYXE_04760

Genes: mjd:JDM601_3210, rpe:RPE_3823, mxe:MYXE_02930, mxe:MYXE_10820, rha:RHA1_ro10306, mnv:MNVI_18180, mnv:MNVI_05160, reu:Reut_B3857, mnv:MNVI_18550, mnv:MNVI_09790, rpc:RPC_2197, rpa:RPA1710, rca:Rcas_1889, psee:FRP1_20730, rpa:RPA4798, err:DVR09_05375, rpa:RPA1709, psey:GU243_03785, fre:Franean1_4497, mll:B1R94_26990, mcb:Mycch_0244, mtuc:J113_21320, mhas:MHAS_01396, sand:H3309_14440, mxe:MYXE_35520, hyn:F9K07_22795, bsd:BLASA_3566, mnv:MNVI_07780, fal:FRAAL2621, mit:OCO_13750, gbi:PG2T_12580, eke:EK0264_09235, boz:DBV39_08730, mmi:MMAR_3982, mmc:Mmcs_2520, mxe:MYXE_35360, mnv:MNVI_08450, mxe:MYXE_06550, mhad:B586_05760, mfj:MFLOJ_30940, mmi:MMAR_4758, mnv:MNVI_33150, mnv:MNVI_06500, mxe:MYXE_18290, mpa:MAP_4136, mxe:MYXE_05990, mnv:MNVI_06490, dex:HWD60_13890, mxe:MYXE_35850, mxe:MYXE_14570, mnv:MNVI_30710, mnv:MNVI_11980, mrh:MycrhN_6191, mxe:MYXE_09860, mnv:MNVI_19570, afg:AFULGI_00007660, mtu:Rv0456c, mnv:MNVI_34550, mmal:CKJ54_01185, mkn:MKAN_19490, mnv:MNVI_37670, mxe:MYXE_40510, sdf:ACG33_12435, mye:AB431_01850, mnv:MNVI_02130, mcht:MCHIJ_42380, mhad:B586_06350, mjd:JDM601_3397, mpa:MAP_0755, bxe:Bxe_A0172, mnv:MNVI_11260, mnv:MNVI_19690, mxe:MYXE_37550, mxe:MYXE_47590, mthn:4412656_00421, myv:G155_01255, mit:OCO_17100, mmi:MMAR_4322, sld:T261_0279, mchi:AN480_17955, mav:MAV_5202, mxe:MYXE_39230, mnv:MNVI_26540, mxe:MYXE_04760, mnv:MNVI_36180, mxe:MYXE_04750

Subsystem: beta-Alanine metabolism